Organism: Zea mays CML103
Source: MaizeGDB_E2P2_CML103 E2P2 pathway table (computationally predicted pathway/genome database)

Reaction steps:
1. 3 H+ + (E)-4-coumaroyl-CoA + 3 malonyl-CoA => naringenin chalcone + 3 CO2 + 4 coenzyme A (EC 2.3.1.74)
   enzyme: chalcone synthase, encoded by Zm00021ab045860, Zm00021ab113760, Zm00021ab200690, Zm00021ab224320
2. naringenin chalcone => (2S)-naringenin (EC 5.5.1.6)
   enzyme: chalcone isomerase, encoded by Zm00021ab062880, Zm00021ab107860, Zm00021ab165820, Zm00021ab214730, Zm00021ab241700, Zm00021ab254130, Zm00021ab260770, Zm00021ab379800
3. (2S)-naringenin + dioxygen + NADPH => (2S)-eriodictyol + NADP+ + H2O (EC 1.14.14.82)
   no enzyme is linked to this step in the database
4. (2S)-eriodictyol + dioxygen + 2-oxoglutarate => (+)-taxifolin + CO2 + succinate (EC 1.14.11.9)
   enzyme: flavanone 3-dioxygenase, encoded by Zm00021ab001580, Zm00021ab021920, Zm00021ab039190, Zm00021ab041710, Zm00021ab052020, Zm00021ab067310, Zm00021ab067320, Zm00021ab067610, Zm00021ab069040, Zm00021ab073300, Zm00021ab165140, Zm00021ab177950, Zm00021ab203450, Zm00021ab221970, Zm00021ab259790, Zm00021ab381230, Zm00021ab439730, Zm00021ab439740, Zm00021ab441910
5. (+)-taxifolin + 2-oxoglutarate + dioxygen => quercetin + succinate + CO2 + H2O (EC 1.14.20.6)
   no enzyme is linked to this step in the database
6. H+ + (2S)-eriodictyol + NADPH + dioxygen => (2S)-dihydrotricetin + NADP+ + H2O (EC 1.14.13.88)
   no enzyme is linked to this step in the database
   follows step 3
7. (2S)-eriodictyol + 2-oxoglutarate + dioxygen => luteolin + succinate + CO2 + H2O (EC 1.14.11.22)
   no enzyme is linked to this step in the database
   follows step 3
8. (2S)-naringenin + 2-oxoglutarate + dioxygen => (+)-dihydrokaempferol + succinate + CO2 (EC 1.14.11.9)
   enzyme: flavanone 3-dioxygenase, encoded by Zm00021ab001580, Zm00021ab021920, Zm00021ab039190, Zm00021ab041710, Zm00021ab052020, Zm00021ab067310, Zm00021ab067320, Zm00021ab067610, Zm00021ab069040, Zm00021ab073300, Zm00021ab165140, Zm00021ab177950, Zm00021ab203450, Zm00021ab221970, Zm00021ab259790, Zm00021ab381230, Zm00021ab439730, Zm00021ab439740, Zm00021ab441910
   follows step 2
9. (+)-dihydrokaempferol + 2-oxoglutarate + dioxygen => kaempferol + succinate + CO2 + H2O + H+ (EC 1.14.11.23)
   no enzyme is linked to this step in the database
10. (2S)-naringenin + 2-oxoglutarate + dioxygen => apigenin + succinate + CO2 + H2O + H+ (EC 1.14.11.22)
   no enzyme is linked to this step in the database
   follows step 2

Genes (31): Zm00021ab045860, Zm00021ab113760, Zm00021ab200690, Zm00021ab224320, Zm00021ab062880, Zm00021ab107860, Zm00021ab165820, Zm00021ab214730, Zm00021ab241700, Zm00021ab254130, Zm00021ab260770, Zm00021ab379800, Zm00021ab001580, Zm00021ab021920, Zm00021ab039190, Zm00021ab041710, Zm00021ab052020, Zm00021ab067310, Zm00021ab067320, Zm00021ab067610, Zm00021ab069040, Zm00021ab073300, Zm00021ab165140, Zm00021ab177950, Zm00021ab203450, Zm00021ab221970, Zm00021ab259790, Zm00021ab381230, Zm00021ab439730, Zm00021ab439740, Zm00021ab441910

The pathway described above is: flavonoid biosynthesis (in equisetum)

Identifier: PWY-6787
Pathway class: Flavonoid Biosynthesis
Evidence in the reference record: computational

Summary (from the reference record of this pathway):
Flavonoids are secondary metabolites formed from phenylpropanoid and fatty acid derivatives and have important functions, acting as UV-B protectors [PMID 11724379], attractors of pollinators and seed dispersers, insect feeding attractors, anti-feedants, signal molecules in legume-rhizobium bacteria interactions [PMID 3738520], and fungicides. Flavonoids have also received a lot of attention due to their effect of human health. In some plant species, flavonoids are required for fertility, but this is not the case in Arabidopsis [PMID 8672888]. Biosynthesis is thought to occur in the cytoplasm through enzymes that are associated with the endoplasmatic reticulum membranes [PMID 3321063] where the enzymes form a large, macromolecular complex [PMID 10536025]. The structure of the major flavonoids in Arabidopsis have recently been described [PMID 10514319]. Under greenhouse conditions, only kaempferol glycosides accumulate in Arabidopsis. With higher UV exposure, quercetin metabolites can be detected as well [PMID 10514319]. Most flavonoids accumulate in the vacuole, the cuticular wax and in the cell wall [PMID 10975502]. Flavonoids are secondary metabolites formed from phenylpropanoid and fatty acid derivatives and have important functions, acting as UV-B protectors [PMID 11724379], attractors of pollinators and seed dispersers, insect feeding attractors, anti-feedants, signal molecules in legume-rhizobium bacteria interactions [PMID 3738520], and fungicides. Flavonoids have also received a lot of attention due to their effect of human health. In some plant species, flavonoids are required for fertility, but this is not the case in Arabidopsis [PMID 8672888]. Biosynthesis is thought to occur in the cytoplasm through enzymes that are associated with the endoplasmic reticulum membranes [PMID 3321063] where the enzymes form a large, macromolecular complex [PMID 10536025]. The structure of the major flavonoids in Arabidopsis have recently been described [PMID 10514319]. Under greenhouse conditions, only kaempferol glycosides accumulate in Arabidopsis. With higher UV exposure, quercetin metabolites can be detected as well [PMID 10514319]. Most flavonoids accumulate in the vacuole, the cuticular wax and in the cell wall [PMID 10975502]. Flavonoids constitute a relatively diverse family of aromatic molecules that are derived from Phenylalanine and malonyl-coenzyme A (CoA; via the fatty acidic pathway). [PMID 11402179] There are six major subgroups found in most higher plants: the chalcones, flavones, flavonols, flavandiols, anthocyanins, and condensed tannins (proanthocyanidins); a seventh group, the aurones, are not ubiquitos. Isoflavonoids are found mostly in legumes but also in a small number of non-legume plants and another specialized form of flavonoids, the phlobaphenes (monomers: 3-deoxyanthocyanins), have been detected in only a few species so far. Stilbenes, closely related to flavonoids, are synthesized by yet another group of unrelated species. About this pathway Equisetum arvense L (horsetail) grows in moist areas of temperate regions. The shoot has high levels of silicate and has been traditionally used as a cleansing agent. It is also used for a wide range of medicinal uses as it has a number of secondary metabolites that are bioactive agents[PMID 21301385]. The infertile shoots posses high levels of flavonoids, caffeic esters and complex glucosides. The fertile portion or the sporophyte lacks flavonoids. The equisetum flavonoids were shown to have antioxidant, germination-inhibitory and hepatoprotective effects [PMID 20170379], [PMID 20011829]. The protoflavones; protoapigenin and protogenkwaninare are promising anticarcinogenic agents. This pathway shows the flavonoid biosynthesis in infertile shoots of horsetail. 2-oxoglutarate-dependent dioxygenases convert flavonones, like NAR or eriodictyol, to flavones, dihydroflavonols and flavonols. The expression of flavone synthase I was demonstrated for the first time to occur in a plant taxon outside of Apiaceae [PMID 21353683].
